(R,R)-butane-2,3-diol biosynthesis in Paenibacillus antarcticus

Class: Polyol metabolism. Proteins placed by automatic annotation (unreviewed entries).

Sub-pathway: (R,R)-butane-2,3-diol from pyruvate
Step 2 of 3: acetolactate decarboxylase (EC 4.1.1.5). Genes: PBAT_20995 (A0A162K5I9)
  (2S)-2-acetolactate + H(+) = (R)-acetoin + CO2 [RHEA:21580]
